Carbohydrate-active enzymes of one genome, by CAZy family (locus or protein name [GenBank protein]).
Glycoside Hydrolases (GH) in 4 proteins; GlycosylTransferases (GT) in 5 proteins; Polysaccharide Lyases (PL) in 2 proteins; Auxiliary Activitys (AA) in 1 proteins; Carbohydrate-Binding Modules (CBM) in 2 proteins

GH16
  ATCVMN08101_082L (Mn0810.1_082L) [AGE55526.1]
GH18
  ATCVMN08101_162L (Mn0810.1_162L) [AGE55552.1]
GH46
  ATCVMN08101_271R (Mn0810.1_271R) [AGE55592.1]
GT2
  ATCVMN08101_087R (Mn0810.1_087R) [AGE55527.1]
  ATCVMN08101_165R (Mn0810.1_165R) [AGE55553.1]
  ATCVMN08101_244L (Mn0810.1_244L) [AGE55584.1]
  ATCVMN08101_900R (Mn0810.1_900R) [AGE55788.1]
GT114
  ATCVMN08101_1009R (Mn0810.1_1009R) [AGE55825.1]
PL14
  ATCVMN08101_659L (Mn0810.1_659L) [AGE55715.1]
  ATCVMN08101_959L (Mn0810.1_959L) [AGE55810.1]
AA15
  ATCVMN08101_468R (Mn0810.1_468R) [AGE55658.1]
CBM2+GH18
  ATCVMN08101_1003L (Mn0810.1_1003L) [AGE55823.1]
CBM14
  ATCVMN08101_466R (Mn0810.1_466R) [AGE55657.1]

The entry described above is Acanthocystis turfacea Chlorella virus MN0810.1.